Organism: Lolium perenne
Source: MapMan bin assignment (PLAZA 5.0)

Genes assigned to this bin (1):
- V3.Lp_chr6_0G15314

MapMan bin: RNA biosynthesis > RNA polymerase II-dependent transcription > transcription co-activation > MEDIATOR complex > tail module > component MED23
Identifier: 15.3.4.4.3.7
Parent bin: RNA biosynthesis > RNA polymerase II-dependent transcription > transcription co-activation > MEDIATOR complex > tail module
